EMBL GEMs Neptuniibacter marinus ATR 1 1: Methylglyoxal Metabolism
Organism: Neptuniibacter marinus ATR 1 1
4 reactions and 4 genes.
The model file names no subsystems; reactions are grouped by the subsystem or pathway that their identifiers have in BiGG, VMH, KEGG or MetaCyc, so a group may be only a fragment of its pathway.

1. Lacaldehyde reductase (R-propane-1,2-diol forming) (LCARR), EC 1.1.1.77
   H+ + D-Lactaldehyde + Nicotinamide adenine dinucleotide - reduced <=> (R)-Propane-1,2-diol + Nicotinamide adenine dinucleotide  (cytosol)
   Genes: WP_067861852.1

2. Methylglyoxal synthase (MGSA), EC 4.2.3.3
   Dihydroxyacetone phosphate => Methylglyoxal + Phosphate  (cytosol)
   Genes: none (spontaneous)

3. Lactoylglutathione lyase (LGTHL), EC 4.4.1.5
   Reduced glutathione + Methylglyoxal => (R)-S-Lactoylglutathione  (cytosol)
   Genes: WP_067865885.1

4. Hydroxyacylglutathione hydrolase (GLYOX), EC 3.1.2.6
   H2O + (R)-S-Lactoylglutathione => Reduced glutathione + H+ + D-Lactate  (cytosol)
   Genes: WP_067865506.1 or WP_067866839.1

Genes: WP_067865506.1, WP_067866839.1, WP_067861852.1, WP_067865885.1